protein > degradation > serine protease;protein > targeting > secretory pathway > unspecified;protein > targeting > mitochondria
Chlamydomonas reinhardtii, MapMan bin assignment (MapMan 3, JGI v5.5)

Parent bin: protein > degradation > serine protease;protein > targeting > secretory pathway > unspecified;protein > targeting

Genes assigned to this bin (1):
- CHLRE_11g467655v5 (uncharacterized protein)
